One subsystem of AGORA2 Anaerostipes hadrus ERR1022288, a genome-scale metabolic model of Anaerostipes hadrus ERR1022288, version 2.01: 12 reactions and 14 genes.

1. 5-deoxyadenosine nuclosidase
   5-Deoxyadenosine + Water → 5-deoxyribose + Adenine  (cytosol)

2. acetylornithine transaminase, EC 2.6.1.11
   N(2)-acetyl-L-ornithine + 2-Oxoglutarate ⇌ 2-acetamido-5-oxopentanoate + L-glutamate  (cytosol)
   Genes: ERR1022288.contigs.RAST.CDS.879 or ERR1022288.contigs.RAST.CDS.906

3. glutamate 5-kinase, EC 2.7.2.11
   ATP + L-glutamate → ADP + L-Glutamate 5-phosphate  (cytosol)
   Genes: ERR1022288.contigs.RAST.CDS.515

4. Glutamate-5-semialdehyde dehydrogenase, reversible, EC 1.2.1.41
   L-Glutamate 5-phosphate + proton + Nicotinamide adenine dinucleotide phosphate - reduced ⇌ L-Glutamate 5-semialdehyde + Nicotinamide adenine dinucleotide phosphate + hydrogenphosphate  (cytosol)
   Genes: ERR1022288.contigs.RAST.CDS.513

5. ornithine transacetylase, EC 2.3.1.35
   N(2)-acetyl-L-ornithine + L-glutamate ⇌ N-acetyl-L-glutamate(2-) + Ornithine  (cytosol)
   Genes: ERR1022288.contigs.RAST.CDS.877

6. acetylglutamate kinase, EC 2.7.2.8
   N-acetyl-L-glutamate(2-) + ATP → N-acetyl-L-gamma-glutamyl phosphate(3-) + ADP  (cytosol)
   Genes: ERR1022288.contigs.RAST.CDS.878

7. ornithine cyclodeaminase, EC 4.3.1.12
   Ornithine → Ammonium + L-proline  (cytosol)
   Genes: ERR1022288.contigs.RAST.CDS.652

8. L-ProlineNADP+ 5-oxidoreductase, EC 1.5.1.2
   Nicotinamide adenine dinucleotide phosphate + L-proline ⇌ 1-Pyrroline-5-carboxylate + 2 proton + Nicotinamide adenine dinucleotide phosphate - reduced  (cytosol)
   Genes: ERR1022288.contigs.RAST.CDS.1219

9. L-ProlineNAD+ 5-Oxidoreductase, EC 1.5.1.2, 1.5.99.8
   Nicotinamide adenine dinucleotide + L-proline → 1-Pyrroline-5-carboxylate + 2 proton + Nicotinamide adenine dinucleotide - reduced  (cytosol)
   Genes: ERR1022288.contigs.RAST.CDS.1219

10. allophanate hydrolase, EC 3.5.1.54
   Allophanate + Water + 3 proton → 2 Carbon dioxide + 2 Ammonium  (cytosol)
   Genes: ERR1022288.contigs.RAST.CDS.310 and ERR1022288.contigs.RAST.CDS.309

11. L-Erythro-4-Hydroxyglutamate:2-Oxoglutarate Aminotransferase, EC 2.6.1.1
   2-Oxoglutarate + erythro-4-hydroxy-L-glutamate(1-) → 4-hydroxy-2-oxoglutarate(2-) + L-glutamate  (cytosol)
   Genes: ERR1022288.contigs.RAST.CDS.1738 or ERR1022288.contigs.RAST.CDS.388 or ERR1022288.contigs.RAST.CDS.2407

12. methylthioadenosine nucleosidase, EC 3.2.2.16
   5-Methylthioadenosine + Water → 5-Methylthio-D-ribose + Adenine  (cytosol)
   Genes: ERR1022288.contigs.RAST.CDS.479 and ERR1022288.contigs.RAST.CDS.479

Genes: ERR1022288.contigs.RAST.CDS.878, ERR1022288.contigs.RAST.CDS.879, ERR1022288.contigs.RAST.CDS.906, ERR1022288.contigs.RAST.CDS.310, ERR1022288.contigs.RAST.CDS.309, ERR1022288.contigs.RAST.CDS.1738, ERR1022288.contigs.RAST.CDS.388, ERR1022288.contigs.RAST.CDS.2407, ERR1022288.contigs.RAST.CDS.513, ERR1022288.contigs.RAST.CDS.515, ERR1022288.contigs.RAST.CDS.479, ERR1022288.contigs.RAST.CDS.652, ERR1022288.contigs.RAST.CDS.877, ERR1022288.contigs.RAST.CDS.1219

Subsystem: Arginine and proline metabolism